pyruvate decarboxylation to acetyl CoA

Organism: Calotropis gigantea
Source: CgiganteaCyc enzyme list, placed on PMN pathways by enzyme name (computationally predicted pathway/genome database)

Reactions in order:
1. coenzyme A + a [pyruvate dehydrogenase E2 protein] N6-S-acetyldihydrolipoyl-L-lysine => acetyl-CoA + a [pyruvate dehydrogenase E2 protein] N6-dihydrolipoyl-L-lysine (EC 2.3.1.12; RXN0-1133)
   enzyme: lipoate acetyltransferase, encoded by CAL_G010591, CAL_G001892, CAL_G017050, CAL_G018252
   follows step 3
2. a [pyruvate dehydrogenase E2 protein] N6-dihydrolipoyl-L-lysine + NAD+ => a [pyruvate dehydrogenase E2 protein] N6-lipoyl-L-lysine + NADH + H+ (EC 1.8.1.4; RXN0-1132)
   enzyme: dihydrolipoamide dehydrogenase, encoded by CAL_G008821, CAL_G008822, CAL_G011816, CAL_G017428
3. pyruvate + a [pyruvate dehydrogenase E2 protein] N6-lipoyl-L-lysine + H+ => a [pyruvate dehydrogenase E2 protein] N6-S-acetyldihydrolipoyl-L-lysine + CO2 (EC 1.2.4.1; RXN0-1134)
   enzyme: pyruvate:[dihydrolipoyllysine-residue acetyltransferase]-lipoyllysine 2-oxidoreductase, encoded by CAL_G004177, CAL_G015647, CAL_G014652, CAL_G019281, CAL_G003844, CAL_G003473

Genes (14): CAL_G010591, CAL_G001892, CAL_G017050, CAL_G018252, CAL_G008821, CAL_G008822, CAL_G011816, CAL_G017428, CAL_G004177, CAL_G015647, CAL_G014652, CAL_G019281, CAL_G003844, CAL_G003473

Identifier: PYRUVDEHYD-PWY
Synonyms: pyruvate dehydrogenase complex; acetyl-CoA biosynthesis I (pyruvate dehydrogenase complex); pyruvic acid decarboxylation to acetyl CoA; pyruvate dehydrogenase system
Pathway class: Acetyl-CoA Biosynthesis; Carboxylic Acid Degradation
Part of: superpathway of acetyl-CoA biosynthesis; superpathway of cytosolic glycolysis (plants), pyruvate dehydrogenase and TCA cycle
Linked pathways: pyruvate -> Glycolysis; acetyl-CoA -> TCA cycle
Evidence in the reference record: experimental

Summary (from the reference record of this pathway):
General Information: 2-Oxo acid dehydrogenase complexes convert 2-oxo acids to the corresponding acyl-CoA derivatives in an irreversible reaction. Five members of this family are known at present, including the pyruvate dehydrogenase complex, the 2-oxoglutarate dehydrogenase complex, the branched-chain α-keto acid dehydrogenase complex, the glycine dehydrogenase complex, and the acetoin dehydrogenase complex. The 2-oxo acid dehydrogenase complexes share a common structure. They consist of three main components, namely a 2-oxo acid dehydrogenase (E1), a dihydrolipoamide acyltransferase (E2), and dihydrolipoamide dehydrogenase (E3). Plants have two forms of pyruvate dehydrogenase complex, one in the plastid and the other in the mitochondrion. The two complexes have distinct physiological roles. The plastid pyruvate dehydrogenase complex provides the main acetyl-CoA source for de novo fatty acid biosynthesis (fatty acid biosynthesis initiation I). The mitochondrial complex provides acetyl-CoA for the TCA cycle II (plants and fungi) cycle and NADH for oxidative phosphorylation. Both complexes are feedback inhibited by acetyl-CoA and NADH. However the two complexes differ in other aspects of enzyme characteristics. The mitochondrial complex but not the plastid one is regulated by phosphorylation. The plastid complex requires higher Mg2+ concentration and more alkaline pH for maximal enzyme activity [PMID 12631264].
